Bacterial invasion of epithelial cells - Mammaliicoccus fleurettii
KEGG pathway sff05100
Organism: Mammaliicoccus fleurettii (Prokaryotes > Bacteria > Bacilli > Mammaliicoccus)
Projected from a reference pathway through KEGG orthologs, so not all of it need apply to this organism.
Class: Human Diseases > Infectious disease: bacterial

Genes:
FOB90_02895: YSIRK-type signal peptide-containing protein [K13732]
FOB90_11500: YSIRK-type signal peptide-containing protein [K13733]
